Organism: Deinococcus geothermalis DSM 11300. Proteins placed by automatic annotation (unreviewed entries).

Member: aldose 1-epimerase (EC 5.1.3.3). Genes: Dgeo_2798 (Q1J2Q4)
  alpha-D-glucose = beta-D-glucose [RHEA:10264]

Pathway: hexose metabolism (carbohydrate metabolism) in Deinococcus geothermalis DSM 11300.
